Organism: Rothia mucilaginosa DY-18. Proteins placed by automatic annotation (unreviewed entries).

Member: phosphatidylglycerol--prolipoprotein diacylglyceryl transferase (EC 2.5.1.145). Genes: lgt (RMDY18_08300, D2NSN6)
  L-cysteinyl-[prolipoprotein] + a 1,2-diacyl-sn-glycero-3-phospho-(1'-sn-glycerol) = an S-1,2-diacyl-sn-glyceryl-L-cysteinyl-[prolipoprotein] + sn-glycerol 1-phosphate + H(+) [RHEA:56712]

Pathway: lipoprotein biosynthesis (diacylglyceryl transfer) (protein modification) in Rothia mucilaginosa DY-18.
